One subsystem of AGORA2 Lachnoanaerobaculum saburreum F0468, a genome-scale metabolic model of Lachnoanaerobaculum saburreum F0468, version 2.01: 4 reactions and 3 genes.
Reactions are grouped by the subsystem they have in other AGORA2 strains.

- Dimethylallyl diphosphate + Isopentenyl diphosphate → Geranyl diphosphate + Diphosphate in the cytoplasm. Dimethylallyltranstransferase (EC 2.5.1.1), encoded by HMPREF9970_RS10805 and unknown genes. Rhea 22411; KEGG R01658; MetaNetX MNXR97512.
- Geranyl diphosphate + Isopentenyl diphosphate → Farnesyl diphosphate + Diphosphate in the cytoplasm. Geranyltranstransferase (EC 2.5.1.10), encoded by HMPREF9970_RS10805 and unknown genes. Rhea 19364; KEGG R02003; MetaNetX MNXR99634.
- Farnesyl diphosphate + Isopentenyl diphosphate → 2-trans,6-trans,10-trans-geranylgeranyl diphosphate(3-) + Diphosphate in the cytoplasm. Farnesyltranstransferase (EC 2.5.1.29), encoded by HMPREF9970_RS00165. MetaNetX MNXR55435.
- Farnesyl diphosphate + Isopentenyl diphosphate → Diphosphate + trans,trans,cis-Geranylgeranyl diphosphate in the cytoplasm. Farnesyltranstransferase (Trans, Trans, Cis-Geranylgeranyl Diphosphate-Generating) (EC 2.5.1.-), encoded by HMPREF9970_RS01025. MetaNetX MNXR99666.

Subsystem: Cholesterol metabolism